Organism: Physcomitrium patens
Source: MapMan bin assignment (PLAZA 5.0)

Genes assigned to this bin (2):
- LOC112286511 (PHD finger protein PERSISTENT TAPETAL CELL 1)
- LOC112292280 (PHD finger protein PERSISTENT TAPETAL CELL 1)

MapMan bin: Cell cycle organisation > mitosis and meiosis > meiotic recombination > meiotic initiation > transcription factor (MMD1/DUET)
Identifier: 13.3.5.1.3
Parent bin: Cell cycle organisation > mitosis and meiosis > meiotic recombination > meiotic initiation
